# Homologous recombination - Rickettsia prowazekii Dachau
KEGG pathway rpz03440
Organism: Rickettsia prowazekii Dachau (Prokaryotes > Bacteria > Alphaproteobacteria > Rickettsia)
Genes are placed on KEGG's reference pathway by orthology. The organism may not use every step.
Class: Genetic Information Processing > Replication and repair

Genes
  MA3_02560: single-stranded-DNA-specific exonuclease RecJ [K07462; EC 3.1.-.-]
  MA3_04090: single-stranded DNA-binding protein [K03111]
  recF (MA3_00135): recombination protein F [K03629]
  recO (MA3_02665): DNA repair protein RecO [K03584]
  recR (MA3_02155): recombination protein RecR [K06187]
  recA (MA3_03730): recombinase A [K03553]
  ruvA (MA3_01895): Holliday junction DNA helicase RuvA [K03550]
  ruvB (MA3_01900): Holliday junction DNA helicase RuvB [K03551; EC 5.6.2.4]
  ruvC (MA3_00580): Holliday junction resolvase [K01159; EC 3.1.21.10]
  MA3_02880: ATP-dependent DNA helicase RecG [K03655; EC 5.6.2.4]
  dnaE (MA3_03810): DNA polymerase III subunit alpha [K02337; EC 2.7.7.7]
  MA3_02060: DNA polymerase III subunit beta [K02338; EC 2.7.7.7]
  MA3_04230: DNA polymerase III subunits gamma and tau [K02343; EC 2.7.7.7]
  holA (MA3_00935): DNA polymerase III subunit delta [K02340; EC 2.7.7.7]
  MA3_00840: DNA polymerase III subunit delta' [K02341; EC 2.7.7.7]
  MA3_03580: DNA polymerase III subunit epsilon [K02342; EC 2.7.7.7]
  MA3_04265: DNA polymerase III subunit chi [K02339; EC 2.7.7.7]
  MA3_02625: primosome assembly protein PriA [K04066; EC 5.6.2.4]
